Organism: Streptococcus halitosis. Proteins placed by automatic annotation (unreviewed entries).

Sub-pathway: 4-methyl-5-(2-phosphoethyl)-thiazole from 5-(2-hydroxyethyl)-4-methylthiazole
Step 1 of 1: hydroxyethylthiazole kinase (EC 2.7.1.50). Genes: DB729_000745 (A0A426FVU1)
  5-(2-hydroxyethyl)-4-methylthiazole + ATP = 4-methyl-5-(2-phosphooxyethyl)-thiazole + ADP + H(+) [RHEA:24212]

Sub-pathway: thiamine phosphate from 4-amino-2-methyl-5-diphosphomethylpyrimidine and 4-methyl-5-(2-phosphoethyl)-thiazole
Step 1 of 1: thiamine phosphate synthase (EC 2.5.1.3). Genes: thiE (DB729_000740, A0A3R8MUJ0)
  2-[(2R,5Z)-2-carboxy-4-methylthiazol-5(2H)-ylidene]ethyl phosphate + 4-amino-2-methyl-5-(diphosphooxymethyl)pyrimidine + 2 H(+) = thiamine phosphate + CO2 + diphosphate [RHEA:47844]
  2-(2-carboxy-4-methylthiazol-5-yl)ethyl phosphate + 4-amino-2-methyl-5-(diphosphooxymethyl)pyrimidine + 2 H(+) = thiamine phosphate + CO2 + diphosphate [RHEA:47848]
  4-methyl-5-(2-phosphooxyethyl)-thiazole + 4-amino-2-methyl-5-(diphosphooxymethyl)pyrimidine + H(+) = thiamine phosphate + diphosphate [RHEA:22328]

Not placed at a step:
Member: tRNA uracil 4-sulfurtransferase (EC 2.8.1.4). Genes: thiI (DB729_000300, A0A426FVP5)
  [ThiI sulfur-carrier protein]-S-sulfanyl-L-cysteine + a uridine in tRNA + 2 reduced [2Fe-2S]-[ferredoxin] + ATP + H(+) = [ThiI sulfur-carrier protein]-L-cysteine + a 4-thiouridine in tRNA + 2 oxidized [2Fe-2S]-[ferredoxin] + AMP + diphosphate [RHEA:24176]
  [ThiS sulfur-carrier protein]-C-terminal Gly-Gly-AMP + S-sulfanyl-L-cysteinyl-[cysteine desulfurase] + AH2 = [ThiS sulfur-carrier protein]-C-terminal-Gly-aminoethanethioate + L-cysteinyl-[cysteine desulfurase] + A + AMP + 2 H(+) [RHEA:43340]
Member: aminopyrimidine aminohydrolase (EC 3.5.99.2). Genes: DB729_000775 (A0A3R8LUE7), tenA (DB729_000755, A0A426FW03)
  4-amino-5-aminomethyl-2-methylpyrimidine + H2O = 4-amino-5-hydroxymethyl-2-methylpyrimidine + NH4(+) [RHEA:31799]
  thiamine + H2O = 5-(2-hydroxyethyl)-4-methylthiazole + 4-amino-5-hydroxymethyl-2-methylpyrimidine + H(+) [RHEA:17509]

Pathway: thiamine diphosphate biosynthesis (cofactor biosynthesis) in Streptococcus halitosis.
